A KEGG organism pathway
Organism: Nocardioides coralli (Prokaryotes > Bacteria > Actinomycetota > Nocardioides)
Genes are placed on KEGG's reference pathway by orthology. The organism may not use every step.

## Reactions
  Cholesterol => Cholest-4-en-3-one. Cholesterol + Oxygen <=> Cholest-4-en-3-one + Hydrogen peroxide (R01459, EC 1.1.3.6). Catalysed by cholesterol oxidase: K6T13_03950.
  3-Hydroxy-9,10-secoandrosta-1,3,5(10)-triene-9,17-dione => 3,4-Dihydroxy-9,10-secoandrosta-1,3,5(10)-triene-9,17-dione. 3-Hydroxy-9,10-secoandrosta-1,3,5(10)-triene-9,17-dione + Reduced FMN + Oxygen <=> 3,4-Dihydroxy-9,10-secoandrosta-1,3,5(10)-triene-9,17-dione + FMN + H2O (R09819, EC 1.14.14.12). Catalysed by 3-hydroxy-9,10-secoandrosta-1,3,5(10)-triene-9,17-dione monooxygenase reductase component: K6T13_08450.
  (2E)-3-[(3aS,4S,5R,7aS)-5-Hydroxy-7a-methyl-1-oxooctahydro-1H-inden-4-yl]prop-2-enoyl-CoA => 3-[(3aS,4S,5R,7aS)-5-Hydroxy-7a-methyl-1-oxooctahydro-1H-inden-4-yl]-3-hydroxypropanoyl-CoA. (2E)-3-[(3aS,4S,5R,7aS)-5-Hydroxy-7a-methyl-1-oxooctahydro-1H-inden-4-yl]prop-2-enoyl-CoA + H2O <=> 3-[(3aS,4S,5R,7aS)-5-Hydroxy-7a-methyl-1-oxooctahydro-1H-inden-4-yl]-3-hydroxypropanoyl-CoA (R13477, EC 4.2.1.-). Catalysed by enoyl-CoA hydratase: K6T13_04380.
  (25R)-3-Oxocholest-4-en-26-oyl-CoA <=> (25S)-3-Oxocholest-4-en-26-oyl-CoA (R13462, EC 5.1.99.4). Catalysed by alpha-methylacyl-CoA racemase: K6T13_16690.

This pathway is Steroid degradation - Nocardioides coralli.
KEGG pathway ncq00984
Class: Metabolism > Xenobiotics biodegradation and metabolism
